chorismate biosynthesis I

Organism: Cucumis sativus
Source: CucumberCyc enzyme list, placed on PMN pathways by enzyme name (computationally predicted pathway/genome database)

Identifier: ARO-PWY
Synonyms: aromatic amino acid biosynthesis; shikimate pathway
Pathway class: Chorismate Biosynthesis
Sub-pathways: chorismate biosynthesis from 3-dehydroquinate; 3-dehydroquinate biosynthesis I
Linked pathways: D-erythrose 4-phosphate -> pentose phosphate pathway (non-oxidative branch)
Evidence in the reference record: computational

Summary (from the reference record of this pathway):
Chorismate is an important intermediate that leads to the biosyntrhesis of several essential metabolites, including the aromatic amino acids L-phenylalanine, L-tyrosine and L-tryptophan, vitamins E and K, ubiquinone and certain siderophores [PMID 4200844, 2279393]. In this pathway, which is often referred to as the shikimate pathway, chorismate is synthesized from the central metabolite D-erythrose 4-phosphate. The pathway is found in prokaryotes (mostly bacteria) and several eukaryotes, including ascomycete fungi, apicomplexans, plants and algae [PMID 16963634]. The presence of the pathway in many parasites and pathogens, but not in metazoa, makes it a prime drug target [PMID 17348836]. The broad-spectrum systemic herbicide glyphosate, which is used to kill weeds (known best under the tradename Roundup) is an inhibitor of the enzyme 5-enolpyruvylshikimate-3-phosphate synthase (EC 2.5.1.19), which catalyzes a reaction in the pathway (the condensation of shikimate 3-phosphate and phosphoenolpyruvate to form 5-enolpyruvoyl-shikimate 3-phosphate). The organization and structure of the shikimate pathway enzymes varies between taxonomic groups [PMID 2824247], with a differential distribution of fused genes. In most prokaryotes the seven shikimate pathway enzymes are encoded as separate polypeptides. The plant enzymes (which are nucleus encoded, but assumed to function within the plastid) are also encoded as separate polypeptides, with the exception of AroD and AroE that have fused to a single bifunctional polypeptide. In contrast, all fungi, as well as the apicomplexan Toxoplasma gondii, possess a pentafunctional supergene which includes conserved domains homologous to the genes (in fusion order) AroB, AroA, AroL/K, AroD, and AroE [PMID 2825635, 14711585]. In Escherichia coli, the first reaction in the pathway is catalyzed by three separate enzymes, each of which is subject to feedback inhibition by one of the three amino acids that are synthesized from chorismate - L-phenylalanine, L-tyrosine and L-tryptophan. The enzyme subject to regulation by tryptophan (encoded by aroH) cannot be inhibited more than 60 percent, ensuring that sufficient enzymatic activity is present to permit synthesis of the other four metabolites synthesized from chorismate even in the presence of all three amino acids.

Reactions in order:
[3-dehydroquinate biosynthesis I]
1. phosphoenolpyruvate + D-erythrose 4-phosphate + H2O => 3-deoxy-D-arabino-heptulosonate 7-phosphate + phosphate (EC 2.5.1.54; DAHPSYN-RXN)
   enzyme: 3-deoxy-7-phosphoheptulonate synthase, encoded by Cucsa.218120, Cucsa.160130, Cucsa.104270, Cucsa.042710
2. 3-deoxy-D-arabino-heptulosonate 7-phosphate => 3-dehydroquinate + phosphate (EC 4.2.3.4; 3-DEHYDROQUINATE-SYNTHASE-RXN)
   enzyme: 3-dehydroquinate synthase, encoded by Cucsa.322740
[chorismate biosynthesis from 3-dehydroquinate]
3. 3-dehydroquinate => H2O + 3-dehydroshikimate (EC 4.2.1.10; 3-DEHYDROQUINATE-DEHYDRATASE-RXN)
   enzyme: 3-dehydroquinate dehydratase, encoded by Cucsa.250300, Cucsa.101380
4. H+ + 3-dehydroshikimate + NADPH => shikimate + NADP+ (EC 1.1.1.25; SHIKIMATE-5-DEHYDROGENASE-RXN)
   enzyme: shikimate dehydrogenase, encoded by Cucsa.250300, Cucsa.101380
5. shikimate + ATP => H+ + shikimate 3-phosphate + ADP (EC 2.7.1.71; SHIKIMATE-KINASE-RXN)
   enzyme: shikimate kinase, encoded by Cucsa.250400, Cucsa.101660
6. shikimate 3-phosphate + phosphoenolpyruvate => 5-enolpyruvoyl-shikimate 3-phosphate + phosphate (EC 2.5.1.19; 2.5.1.19-RXN)
   enzyme: 3-phosphoshikimate 1-carboxyvinyltransferase, encoded by Cucsa.257560
7. 5-enolpyruvoyl-shikimate 3-phosphate => phosphate + chorismate (EC 4.2.3.5; CHORISMATE-SYNTHASE-RXN)
   enzyme: chorismate synthase, encoded by Cucsa.137750

Genes (11): Cucsa.218120, Cucsa.160130, Cucsa.104270, Cucsa.042710, Cucsa.322740, Cucsa.250300, Cucsa.101380, Cucsa.250400, Cucsa.101660, Cucsa.257560, Cucsa.137750
